Organism: Tuber aestivum. Proteins placed by automatic annotation (unreviewed entries).

Other members. Genes: GSTUAT00009329001 (A0A292PHH2)

Pathway: xylan degradation (glycan degradation) in Tuber aestivum.
